EMBL GEMs Saprospira grandis str Lewin: Histidine metabolism
Organism: Saprospira grandis str Lewin
5 reactions and 4 genes.
The model file names no subsystems; reactions are grouped by the subsystem or pathway that their identifiers have in BiGG, VMH, KEGG or MetaCyc, so a group may be only a fragment of its pathway.

reaction | equation | compartment | EC | gene rule | PMID
Histidase r | L-Histidine → Ammonium + Urocanate | cytosol | 4.3.1.3 | WP_015691768.1 | -
Urocanase | H2O + Urocanate → 4-Imidazolone-5-propanoate | cytosol | 4.2.1.49 | WP_015692052.1 | -
Imidazolonepropionase | H2O + 4-Imidazolone-5-propanoate → H+ + N-Formimidoyl-L-glutamate | cytosol | 3.5.2.7 | WP_015692732.1 | -
N-Formyl-L-glutamate amidohydrolase | H2O + N-Formyl-L-glutamate → Formate + L-Glutamate + 2 H+ | cytosol | 3.5.1.68 | - | -
Phosphoribosylpyrophosphate synthetase | ATP + Alpha-D-Ribose 5-phosphate ⇌ AMP + H+ + 5-Phospho-alpha-D-ribose 1-diphosphate | cytosol | 2.7.6.1 | WP_015691914.1 | -

Genes: WP_015691768.1, WP_015692732.1, WP_015691914.1, WP_015692052.1